Organism: Francisella frigiditurris. Proteins placed by automatic annotation (unreviewed entries).

Sub-pathway: L-seryl-tRNA(Sec) from L-serine and tRNA(Sec)
Step 1 of 1: serine--tRNA ligase (EC 6.1.1.11). Genes: serS (KX01_889, A0A1J0KVW1)
  tRNA(Sec) + L-serine + ATP = L-seryl-tRNA(Sec) + AMP + diphosphate + H(+) [RHEA:42580]
  tRNA(Ser) + L-serine + ATP = L-seryl-tRNA(Ser) + AMP + diphosphate + H(+) [RHEA:12292]

Pathway: selenocysteinyl-tRNA(Sec) biosynthesis (aminoacyl-trna biosynthesis) in Francisella frigiditurris.
